Path2Models BMID000000142098: Terpenoid backbone biosynthesis
Organism: Mycobacterium liflandii (strain 128FXT)
24 reactions and 33 genes.
The model assigns no subsystems; reactions are grouped by the KEGG pathway of their KEGG reaction, so a group may be only a fragment of its pathway. Arrows are two-way because the pipeline did not curate directions.

1. acetyl-CoA:acetoacetyl-CoA C-acetyltransferase (thioester-hydrolysing, carboxymethyl-forming), EC 2.3.3.10, 4.1.3.5
   H(+) + CoA + (3S)-3-hydroxy-3-methylglutaryl-CoA(5-) ⇌ acetoacetyl-CoA(4-) + H2O + acetyl-CoA(4-)  (intracellular)
   Genes: MULP_03439

2. Acetyl-CoA:acetyl-CoA C-acetyltransferase, EC 2.3.1.16, 2.3.1.9
   CoA + acetoacetyl-CoA(4-) ⇌ 2 acetyl-CoA(4-)  (intracellular)
   Genes: MULP_00505 or MULP_02501 or MULP_04197 or MULP_04240 or MULP_04608 or MULP_04762 or MULP_04893 or MULP_05018 or MULP_05256 or MULP_05285 or MULP_05303

3. 1-Deoxy-D-xylulose-5-phosphate pyruvate-lyase (carboxylating), EC 2.2.1.7
   H(+) + pyruvate + D-glyceraldehyde 3-phosphate ⇌ CO(2) + 1-deoxy-D-xylulose 5-phosphate(2-)  (intracellular)
   Genes: MULP_02204

4. ATP:(R)-5-diphosphomevalonate carboxy-lyase (adding ATP; isopentenyl-diphosphate-forming), EC 4.1.1.33
   H(+) + CO(2) + ADP + Isopentenyl diphosphate + phosphate ⇌ ATP + (R)-Mevalonate-5-diphosphate  (intracellular)
   Genes: MULP_03442

5. ATP:(R)-5-phosphomevalonate phosphotransferase, EC 2.7.4.2
   (R)-Mevalonate-5-diphosphate + ADP ⇌ H(+) + ATP + (R)-5-phosphonatomevalonate(3-)  (intracellular)
   Genes: MULP_03441

6. ATP:(R)-mevalonate 5-phosphotransferase, EC 2.7.1.36
   H(+) + (R)-5-phosphonatomevalonate(3-) + ADP ⇌ ATP + (R)-mevalonate  (intracellular)
   Genes: MULP_03443

7. (R)-Mevalonate:NADP+ oxidoreductase (CoA acylating), EC 1.1.1.34
   2 H(+) + (3S)-3-hydroxy-3-methylglutaryl-CoA(5-) + 2 NADPH ⇌ CoA + (R)-mevalonate + 2 NADP(+)  (intracellular)
   Genes: MULP_03440

8. (R)-Mevalonate:NAD+ oxidoreductase (CoA-acetylating), EC 1.1.1.88
   2 H(+) + 2 NADH(2-) + (3S)-3-hydroxy-3-methylglutaryl-CoA(5-) ⇌ CoA + (R)-mevalonate + 2 NAD(+)  (intracellular)
   Genes: MULP_03440

9. R08210, EC 1.17.1.2
   Dimethylallyl diphosphate + H2O + NAD(+) ⇌ H(+) + NADH(2-) + 1-hydroxy-2-methyl-2-(E)-butenyl 4-diphosphate  (intracellular)
   Genes: MULP_00248 or MULP_04566

10. (E)-4-hydroxy-3-methylbut-2-en-1-yl-diphosphate:oxidized ferredoxin oxidoreductase (hydrating), EC 1.17.7.1
   H(+) + 2-C-methyl-D-erythritol 2,4-cyclic diphosphate(2-) + 2 reduced ferredoxin ⇌ 2 oxidized ferredoxin + H2O + 1-hydroxy-2-methyl-2-(E)-butenyl 4-diphosphate  (intracellular)
   Genes: MULP_02002

11. dimethyallyl diphosphate:NADP+ oxidoreductase, EC 1.17.1.2
   Dimethylallyl diphosphate + H2O + NADP(+) ⇌ H(+) + NADPH + 1-hydroxy-2-methyl-2-(E)-butenyl 4-diphosphate  (intracellular)
   Genes: MULP_00248 or MULP_04566

12. isopentenyl-diphosphate:NAD(P)+ oxidoreductase, EC 1.17.1.2
   H2O + NADP(+) + Isopentenyl diphosphate ⇌ H(+) + NADPH + 1-hydroxy-2-methyl-2-(E)-butenyl 4-diphosphate  (intracellular)
   Genes: MULP_00248 or MULP_04566

13. isopentenyl-diphosphate:NAD+ oxidoreductase, EC 1.17.1.2
   H2O + NAD(+) + Isopentenyl diphosphate ⇌ H(+) + NADH(2-) + 1-hydroxy-2-methyl-2-(E)-butenyl 4-diphosphate  (intracellular)
   Genes: MULP_00248 or MULP_04566

14. 1-Deoxy-D-xylulose-5-phosphate isomeroreductase, EC 1.1.1.267
   H(+) + NADPH + 1-deoxy-D-xylulose 5-phosphate(2-) ⇌ 2-C-methyl-D-erythritol 4-phosphate(2-) + NADP(+)  (intracellular)
   Genes: MULP_02000

15. CTP: 2-C-Methyl-D-erythritol 4-phosphate cytidylyltransferase, EC 2.7.7.60
   H(+) + diphosphate(3-) + 4-CDP-2-C-methyl-D-erythritol(2-) ⇌ H(+) + 2-C-methyl-D-erythritol 4-phosphate(2-) + CTP(3-)  (intracellular)
   Genes: MULP_05340

16. ATP:4-(Cytidine 5'-diphospho)-2-C-methyl-D-erythritol 2-phosphotransferase, EC 2.7.1.148
   H(+) + 4-CDP-2-C-methyl-D-erythritol 2-phosphate + ADP ⇌ 4-CDP-2-C-methyl-D-erythritol(2-) + ATP  (intracellular)
   Genes: MULP_04693

17. 2-Phospho-4-(cytidine 5'-diphospho)-2-C-methyl-D-erythritol CMP-lyase (cyclizing), EC 4.6.1.12
   4-CDP-2-C-methyl-D-erythritol 2-phosphate ⇌ 2-C-methyl-D-erythritol 2,4-cyclic diphosphate(2-) + CMP  (intracellular)
   Genes: MULP_05339

18. Isopentenyl-diphosphate delta3-delta2-isomerase, EC 5.3.3.2
   Dimethylallyl diphosphate ⇌ Isopentenyl diphosphate  (intracellular)
   Genes: MULP_03444 or MULP_05044

19. GPPSYN-RXN, EC 2.5.1.1, 2.5.1.10, 2.5.1.29
   Dimethylallyl diphosphate + Isopentenyl diphosphate ⇌ Geranyl diphosphate + diphosphate(3-)  (intracellular)
   Genes: MULP_00255 or MULP_02289 or MULP_03434 or MULP_05037

20. Z-farnesyl diphosphate synthase, EC 2.5.1.68
   3 H(+) + Geranyl diphosphate + Isopentenyl diphosphate ⇌ diphosphate(3-) + (2Z,6E)-Farnesyl diphosphate  (intracellular)
   Genes: MULP_04595

21. Geranyl-diphosphate:isopentenyl-diphosphate geranyltrans-transferase, EC 2.5.1.1, 2.5.1.10, 2.5.1.29
   Geranyl diphosphate + Isopentenyl diphosphate ⇌ diphosphate(3-) + Farnesyl diphosphate  (intracellular)
   Genes: MULP_00255 or MULP_02289 or MULP_03434 or MULP_05037

22. (2E,6E)-farnesyl-diphosphate:isopentenyl-diphosphate cistransferase (adding 8 isopentenyl units), EC 2.5.1.31
   Farnesyl diphosphate + 8 Isopentenyl diphosphate ⇌ 8 diphosphate(3-) + Undecaprenyl diphosphate  (intracellular)
   Genes: MULP_02316

23. trans,trans-Farnesyl-diphosphate:isopentenyl-diphosphate farnesyltranstransferase, EC 2.5.1.29
   Farnesyl diphosphate + Isopentenyl diphosphate ⇌ diphosphate(3-) + Geranylgeranyl diphosphate  (intracellular)
   Genes: MULP_00255 or MULP_02289 or MULP_03434 or MULP_05037

24. (2E,6E)-farnesyl-diphosphate:isopentenyl-diphosphate farnesyltranstransferase (adding 4 isopentenyl units), EC 2.5.1.30
   Farnesyl diphosphate + 4 Isopentenyl diphosphate ⇌ 4 diphosphate(3-) + all-trans-Heptaprenyl diphosphate  (intracellular)
   Genes: MULP_00939

Genes: MULP_00505, MULP_02501, MULP_04197, MULP_04240, MULP_04608, MULP_04762, MULP_04893, MULP_05018, MULP_05256, MULP_05285, MULP_05303, MULP_03439, MULP_02204, MULP_02000, MULP_05340, MULP_04693, MULP_05339, MULP_02002, MULP_03443, MULP_03440, MULP_00248, MULP_04566, MULP_03444, MULP_05044, MULP_03442, MULP_03441, MULP_00255, MULP_02289, MULP_03434, MULP_05037, MULP_04595, MULP_02316, MULP_00939